A KEGG organism pathway
Organism: Leptonychotes weddellii (Weddell seal) (Eukaryotes > Animals > Mammals > Carnivora)
The steps and any description are KEGG's general ones. This genome's genes are matched to them by orthology.

## Genes
DNTT (102741185): DNA nucleotidylexotransferase [K00977; EC 2.7.7.31]
CD38 (102748690): ADP-ribosyl cyclase/cyclic ADP-ribose hydrolase 1 [K01242; EC 3.2.2.6, 2.4.99.20]
MME (102745000): neprilysin [K01389; EC 3.4.24.11]
TNF (102743506): tumor necrosis factor [K03156]
CD55 (102737758): complement decay-accelerating factor isoform X1 [K04006]
CD59 (102733332): CD59 glycoprotein [K04008]
CR2 (102737455): complement receptor type 1 [K04012]
IL1A (102740423): interleukin-1 alpha isoform X1 [K04383]
IL1R1 (102741586): LOW QUALITY PROTEIN: interleukin-1 receptor type 1 [K04386]
IL1R2 (102741288): interleukin-1 receptor type 2 isoform X3 [K04387]
CD14 (102741458): monocyte differentiation antigen CD14 [K04391]
IL1B (102739919): interleukin-1 beta [K04519]
IL3 (102725784): interleukin-3 [K04736]
IL3RA (102749985): interleukin-3 receptor subunit alpha isoform X1 [K04737]
IL6R (102746903): interleukin-6 receptor subunit alpha [K05055]
IL11RA (102726911): interleukin 11 receptor alpha [K05056]
CSF3R (102728378): granulocyte colony-stimulating factor receptor-like [K05061]
CSF3R (102743193): granulocyte colony-stimulating factor receptor [K05061]
CSF2RA (102730926): granulocyte-macrophage colony-stimulating factor receptor subunit alpha-like [K05066]
102749694: granulocyte-macrophage colony-stimulating factor receptor subunit alpha [K05066]
IL5RA (102733973): interleukin-5 receptor subunit alpha [K05067]
IL2RA (102727813): interleukin-2 receptor subunit alpha [K05068]
IL4R (102741941): interleukin-4 receptor subunit alpha isoform X1 [K05071]
IL7R (102746381): interleukin-7 receptor subunit alpha [K05072]
IL9R (102735448): interleukin-9 receptor [K05073]
EPOR (102750188): erythropoietin receptor [K05079]
CSF1R (102738903): macrophage colony-stimulating factor 1 receptor [K05090; EC 2.7.10.1]
KIT (102726034): mast/stem cell growth factor receptor Kit [K05091; EC 2.7.10.1]
FLT3 (102737729): receptor-type tyrosine-protein kinase FLT3 [K05092; EC 2.7.10.1]
IL6 (102745902): interleukin-6 isoform X1 [K05405]
IL11 (102728597): interleukin 11 [K05417]
CSF3 (102744913): granulocyte colony-stimulating factor [K05423]
CSF2 (102726081): granulocyte-macrophage colony-stimulating factor [K05427]
IL5 (102751032): interleukin-5 [K05428]
IL4 (102750729): interleukin-4 [K05430]
IL7 (102729985): interleukin-7 isoform X2 [K05431]
CSF1 (102741318): macrophage colony-stimulating factor 1 [K05453]
FLT3LG (102729805): fms-related tyrosine kinase 3 ligand [K05454]
KITLG (102748981): KIT ligand [K05461]
CD44 (102740377): CD44 antigen [K06256]
CD36 (102744985): platelet glycoprotein 4 [K06259]
GP5 (102732828): platelet glycoprotein V [K06260]
GP1BA (102735299): platelet glycoprotein Ib alpha chain [K06261]
GP9 (102736704): platelet glycoprotein IX [K06263]
102738001: T-cell surface glycoprotein CD1a-like [K06448]
102738307: T-cell surface glycoprotein CD1a-like isoform X1 [K06448]
CD1E (102742511): T-cell surface glycoprotein CD1e, membrane-associated [K06448]
102742806: T-cell surface glycoprotein CD1b-like [K06448]
CD1C (102743100): T-cell surface glycoprotein CD1c isoform X1 [K06448]
102743415: LOW QUALITY PROTEIN: T-cell surface glycoprotein CD1a-like [K06448]
CD2 (102729405): T-cell surface antigen CD2 [K06449]
CD3D (102729861): T-cell surface glycoprotein CD3 delta chain [K06450]
CD3E (102729553): T-cell surface glycoprotein CD3 epsilon chain [K06451]
CD3G (102730162): T-cell surface glycoprotein CD3 gamma chain [K06452]
102734398: T-cell surface glycoprotein CD3 gamma chain-like [K06452]
CD4 (102731984): T-cell surface glycoprotein CD4 isoform X1 [K06454]
CD5 (102750309): T-cell surface glycoprotein CD5 [K06455]
CD7 (102737706): T-cell antigen CD7 isoform X1 [K06457]
CD8A (102737298): T-cell surface glycoprotein CD8 alpha chain [K06458]
CD8B (102735796): T-cell surface glycoprotein CD8 beta chain [K06459]
CD9 (102726287): CD9 antigen [K06460]
ITGAM (102728891): integrin alpha-M isoform X1 [K06461]
CD19 (102740776): B-lymphocyte antigen CD19 [K06465]
MS4A1 (102728347): B-lymphocyte antigen CD20 isoform X1 [K06466]
CD22 (102736335): B-cell receptor CD22 isoform X1 [K06467]
FCER2 (102726621): low affinity immunoglobulin epsilon Fc receptor isoform X1 [K06468]
102726006: LOW QUALITY PROTEIN: myeloid cell surface antigen CD33-like [K06473]
115936500: LOW QUALITY PROTEIN: myeloid cell surface antigen CD33-like [K06473]
CD34 (102736852): hematopoietic progenitor cell antigen CD34 [K06474]
CD37 (102735728): leukocyte antigen CD37 isoform X2 [K06475]
ITGA2B (102749767): integrin alpha-IIb-like [K06476]
ITGA1 (102731455): integrin alpha-1 [K06480]
ITGA2 (102731760): integrin alpha-2 [K06481]
ITGA3 (102749718): integrin alpha-3 [K06482]
ITGA4 (102738710): integrin alpha-4 [K06483]
ITGA5 (102745209): integrin alpha-5 [K06484]
ITGA6 (102740963): integrin alpha-6 [K06485]
ITGB3 (102740981): integrin beta-3 [K06493]
FCGR1A (102742870): high affinity immunoglobulin gamma Fc receptor I-like [K06498]
TFRC (102745899): transferrin receptor protein 1 isoform X1 [K06503]
GYPA (102728318): glycophorin-A [K06575]
102733188: HLA class II histocompatibility antigen, DP alpha 1 chain-like isoform X1 [K06752]
102734456: HLA class II histocompatibility antigen, DO alpha chain [K06752]
102740784: HLA class II histocompatibility antigen, DR alpha chain [K06752]
102741082: DLA class II histocompatibility antigen, DR-1 beta chain isoform X1 [K06752]
102747192: HLA class II histocompatibility antigen, DQ alpha 1 chain-like [K06752]
102747485: HLA class II histocompatibility antigen, DQ beta 2 chain isoform X1 [K06752]
102748173: H-2 class II histocompatibility antigen, E-S beta chain-like [K06752]
102748462: HLA class II histocompatibility antigen, DO beta chain isoform X2 [K06752]
102750166: HLA class II histocompatibility antigen, DM beta chain [K06752]
102750454: HLA class II histocompatibility antigen, DM alpha chain [K06752]
THPO (102727719): thrombopoietin [K06854]
ANPEP (102731693): aminopeptidase N [K11140; EC 3.4.11.2]

This pathway is Hematopoietic cell lineage - Leptonychotes weddellii (Weddell seal).
KEGG pathway lww04640
Class: Organismal Systems > Immune system

Blood-cell development progresses from a hematopoietic stem cell (HSC), which can undergo either self-renewal or differentiation into a multilineage committed progenitor cell: a common lymphoid progenitor (CLP) or a common myeloid progenitor (CMP). A CLP gives rise to the lymphoid lineage of white blood cells or leukocytes-the natural killer (NK) cells and the T and B lymphocytes. A CMP gives rise to the myeloid lineage, which comprises the rest of the leukocytes, the erythrocytes (red blood cells), and the megakaryocytes that produce platelets important in blood clotting. Cells undergoing these differentiation process express a stage- and lineage-specific set of surface markers. Therefore cellular stages are identified by the specific expression patterns of these genes.
